MapMan bin: Lipid metabolism > lipid A biosynthesis
Species: Elaeis guineensis
Database: MapMan bin assignment (PLAZA 5.0)
Identifier: 5.6
Parent bin: Lipid metabolism
Child terms with annotated genes: Lipid metabolism > lipid A biosynthesis > UDP-N-acetylglucosamine O-acyltransferase (LpxA) (1); Lipid metabolism > lipid A biosynthesis > UDP-3-O-acyl N-acetylglucosamine deacetylase (LpxC) (1); Lipid metabolism > lipid A biosynthesis > UDP-3-O-(3-hydroxymyristoyl)glucosamine N-acyltransferase (LpxD) (2); Lipid metabolism > lipid A biosynthesis > lipid-A-disaccharide synthase (LpxB) (1); Lipid metabolism > lipid A biosynthesis > tetra-acyl-disaccharide kinase (LpxK) (2); Lipid metabolism > lipid A biosynthesis > 3-deoxy-D-manno-octulosonic acid (Kdo) transferase (KdtA) (2)

Lipid metabolism > lipid A biosynthesis > UDP-N-acetylglucosamine O-acyltransferase (LpxA) (1):
- p5.00_sc00116_p0023

Lipid metabolism > lipid A biosynthesis > UDP-3-O-acyl N-acetylglucosamine deacetylase (LpxC) (1):
- p5.00_sc00058_p0069

Lipid metabolism > lipid A biosynthesis > UDP-3-O-(3-hydroxymyristoyl)glucosamine N-acyltransferase (LpxD) (2):
p5.00_sc00899_p0002 p5.00_sc00899_p0003

Lipid metabolism > lipid A biosynthesis > lipid-A-disaccharide synthase (LpxB) (1):
- p5.00_sc00005_p0040

Lipid metabolism > lipid A biosynthesis > tetra-acyl-disaccharide kinase (LpxK) (2):
p5.00_sc00038_p0058, p5.00_sc00107_p0012

Lipid metabolism > lipid A biosynthesis > 3-deoxy-D-manno-octulosonic acid (Kdo) transferase (KdtA) (2):
p5.00_sc01965_p0001, p5.00_sc01965_p0002
